MapMan bin: RNA processing > RNA modification > tRNA maturation > tRNA methylation > TRM7-TRM732/TRM734 tRNA cytidine/guanine-methyltransferase complex > component TRM7
Species: Physcomitrium patens
Database: MapMan bin assignment (MapMan store resource 542)
Identifier: 16.2.4.12.2.1
Parent bin: RNA processing > RNA modification > tRNA maturation > tRNA methylation > TRM7-TRM732/TRM734 tRNA cytidine/guanine-methyltransferase complex

Genes assigned to this bin (1):
- pp3c25_10100v3.1
